S-adenosyl-L-methionine biosynthesis in Rodentibacter mrazii

Class: Amino-acid biosynthesis. Proteins placed by automatic annotation (unreviewed entries).

Sub-pathway: S-adenosyl-L-methionine from L-methionine
Step 1 of 1: methionine adenosyltransferase (EC 2.5.1.6). Genes: metK (BKK47_04780, A0A1V3IH53)
  L-methionine + ATP + H2O = S-adenosyl-L-methionine + phosphate + diphosphate [RHEA:21080]
